A KEGG organism pathway
Organism: Desulfococcus multivorans (Prokaryotes > Bacteria > Thermodesulfobacteriota > Desulfococcus)
The steps and any description are KEGG's general ones. This genome's genes are matched to them by orthology.

Interactions and regulation (reference wiring, genes placed by orthology)
* beta-Lactam antibiotics inhibits pbpA2, mrdA, penA and the complex of acrB/ttgB + ttgA/Dmul_26200 [acrA]/Dmul_15980 [acrA] + ttgC group (ttgC, Dmul_26910 [tolC], Dmul_29390 [tolC], Dmul_31000 [tolC], Dmul_15960 [oprM], Dmul_25770 [oprM]).
* beta-Lactam antibiotics indirectly activates Dmul_01300 [ampG].
* Dmul_01300 [ampG] indirectly activates nagZ.

Genes
* Dmul_01300: major facilitator superfamily MFS1 protein [K08218]
* nagZ (Dmul_17150): NagZ: beta-N-acetylhexosaminidase [K01207; EC 3.2.1.52]
* Dmul_26200: efflux transporter, RND family, membrane fusion protein, related to acrB [K03585]
* Dmul_15980: RND efflux system, membrane fusion protein (MFP) [K03585]
* ttgA (Dmul_17570): TtgA: toluene efflux pump periplasmic linker protein [K03585]
* acrB (Dmul_26190): AcrB: predicted acriflavine resistance protein [K18138]
* ttgB (Dmul_17560): TtgB: toluene efflux pump membrane transporter [K18138]
* Dmul_15960: RND efflux system, outer membrane lipoprotein, NodT family [K18139]
* ttgC (Dmul_17550): TtgC: toluene efflux pump outer membrane protein [K18139]
* Dmul_25770: putative RND efflux system, outer membrane lipoprotein, NodT family [K18139]
* Dmul_26910: outer membrane efflux protein [K12340]
* Dmul_29390: outer membrane efflux protein, TolC-like [K12340]
* Dmul_31000: outer membrane efflux protein [K12340]
* pbpA2 (Dmul_38040): PbpA2: penicillin-binding protein 1A [K05366; EC 2.4.99.28, 3.4.16.4]
* mrdA (Dmul_12050): MrdA: penicillin-binding protein 2 [K05515; EC 3.4.16.4]
* penA (Dmul_27820): PenA: penicillin-binding protein 2 [K03587; EC 3.4.16.4]

The pathway described above: beta-Lactam resistance - Desulfococcus multivorans
KEGG pathway dml01501
Class: Human Diseases > Drug resistance: antimicrobial

The beta-lactam antibiotics are the most widely used group of antibiotics, which exert their effect by interfering with the structural crosslinking of peptidoglycans in bacterial cell walls. Over the past decades, a rapid increase in the number of beta-lactam-resistant clinical isolates is observed. Bacterial resistance to beta-lactam antibiotics can be achieved by any of the following strategies: producing inactivating enzymes called beta-lactamases, altering the beta-lactam targets of penicillin-binding proteins (PBPs), reducing transport of beta-lactams into the periplasmic space via changes in porins, and using the mechanisms for exclusion of beta-lactams by way of efflux pumps. Resistance may result from intrinsic properties of organisms, through gene mutations, and through plasmid- and transposon-specified genes.
